7-cyano-7-deazaguanine biosynthesis in Methylocaldum marinum

Class: Purine metabolism. Proteins placed by automatic annotation (unreviewed entries).

Member: 6-carboxytetrahydropterin synthase (EC 4.1.2.50). Genes: sS8_1347 (A0A250KP12), sS8_3887 (A0A250L160)
  7,8-dihydroneopterin 3'-triphosphate + H2O = 6-carboxy-5,6,7,8-tetrahydropterin + triphosphate + acetaldehyde + 2 H(+) [RHEA:27966]
Member: 7-carboxy-7-deazaguanine synthase (EC 4.3.99.3). Genes: queE (sS8_5398, A0A250L0C6)
  6-carboxy-5,6,7,8-tetrahydropterin + H(+) = 7-carboxy-7-carbaguanine + NH4(+) [RHEA:27974]
Member: 7-cyano-7-deazaguanine synthase (EC 6.3.4.20). Genes: queC (sS8_5399, A0A250L073)
  7-carboxy-7-carbaguanine + NH4(+) + 2 ATP = 7-cyano-7-carbaguanine + 2 AMP + 2 diphosphate + 2 H(+) [RHEA:27982]
